1-deoxy-D-xylulose 5-phosphate biosynthesis in Cetobacterium ceti

Class: Metabolic intermediate biosynthesis. Proteins placed by automatic annotation (unreviewed entries).

Sub-pathway: 1-deoxy-D-xylulose 5-phosphate from D-glyceraldehyde 3-phosphate and pyruvate
Step 1 of 1: 1-deoxy-D-xylulose-5-phosphate synthase (EC 2.2.1.7). Genes: dxs (SAMN02745174_01714, A0A1T4NZH5)
  D-glyceraldehyde 3-phosphate + pyruvate + H(+) = 1-deoxy-D-xylulose 5-phosphate + CO2 [RHEA:12605]
